GDP-L-fucose biosynthesis via de novo pathway in Marinilabilia salmonicolor

Class: Nucleotide-sugar biosynthesis. Proteins placed by automatic annotation (unreviewed entries).

Sub-pathway: GDP-L-fucose from GDP-alpha-D-mannose
Step 2 of 2: GDP-L-fucose synthase (EC 1.1.1.271). Genes: fcl (DFO77_12441, A0A368UMP4), fcl (DFO77_11254, A0A368V0T3)
  GDP-beta-L-fucose + NADP(+) = GDP-4-dehydro-alpha-D-rhamnose + NADPH + H(+) [RHEA:18885]
